Pyridoxal 5'-phosphate salvage in Janthinobacterium agaricidamnosum

Class: Cofactor metabolism. Proteins placed by automatic annotation (unreviewed entries).

Sub-pathway: pyridoxal 5'-phosphate from pyridoxine 5'-phosphate
Step 1 of 1: pyridoxal 5'-phosphate synthase (EC 1.4.3.5). Genes: pdxH (D9M09_23820, A0A3G2EFM0)
  pyridoxine 5'-phosphate + O2 = pyridoxal 5'-phosphate + H2O2 [RHEA:15149]
  pyridoxamine 5'-phosphate + O2 + H2O = pyridoxal 5'-phosphate + H2O2 + NH4(+) [RHEA:15817]
